Gut microbiome atlas model msp_1072: D-Arginine and D-ornithine metabolism
Organism: unclassified Christensenellaceae-Catabacteriaceae (metagenomic species pangenome msp_1072)
3 reactions.
The model file names no subsystems; reactions are grouped by the subsystem or pathway that their identifiers have in BiGG, VMH, KEGG or MetaCyc, so a group may be only a fragment of its pathway.

reaction | equation | compartment | EC | gene rule | PMID
D-threo-2,4-diaminopentanoate:NADP+ oxidoreductase(phosphorylating) | H2O + NADP + 2,4-Diaminopentanoate ⇌ NADPH + NH3 + H+ + 2-Amino-4-oxopentanoate | cytosol | 1.2.1.12, 1.4.1.12 | - | -
D-Ornithine:2-oxoglutarate aminotransferase | D-Ornithine + 2-Oxo acid ⇌ H+ + 2-Oxo-5-aminovalerate + D-Amino acid | cytosol | 2.6.1.21 | - | -
D-Arginine:2-oxoglutarate aminotransferase | D-Arginine + 2-Oxo acid ⇌ H+ + 2-Oxo-5-guanidinopentanoate + D-Amino acid | cytosol | 2.6.1.21 | - | -